A KEGG organism pathway
Organism: Actinobaculum sp. 313 (Prokaryotes > Bacteria > Actinomycetota > Actinobaculum)
Genes are placed on KEGG's reference pathway by orthology. The organism may not use every step.

[Reactions]
  trans-Cinnamate => cis-3-(3-Carboxyethenyl)-3,5-cyclohexadiene-1,2-diol. trans-Cinnamate + Oxygen + NADH + H+ <=> cis-3-(3-Carboxyethenyl)-3,5-cyclohexadiene-1,2-diol + NAD+ (R06783, EC 1.14.12.19). Catalysed by 3-phenylpropionate/trans-cinnamate dioxygenase ferredoxin component: DDD63_06400.
  trans-Cinnamate => Phenylpropanoate. Phenylpropanoate + NAD+ <=> trans-Cinnamate + NADH + H+ (R02252, EC 1.3.1.31). Catalysed by 2-enoate reductase: DDD63_10190.
  Phenylpropanoate => cis-3-(Carboxy-ethyl)-3,5-cyclo-hexadiene-1,2-diol. Phenylpropanoate + Oxygen + NADH + H+ <=> cis-3-(Carboxy-ethyl)-3,5-cyclo-hexadiene-1,2-diol + NAD+ (R06782, EC 1.14.12.19). Catalysed by 3-phenylpropionate/trans-cinnamate dioxygenase ferredoxin component: DDD63_06400.
  Phenylpyruvate <=> L-Phenylalanine. L-Phenylalanine + 2-Oxoglutarate <=> Phenylpyruvate + L-Glutamate (R00694, EC 2.6.1.1, 2.6.1.9). Catalysed by aspartate aminotransferase: DDD63_03525; histidinol-phosphate aminotransferase: DDD63_05605.

Name of this pathway: Phenylalanine metabolism - Actinobaculum sp. 313
KEGG pathway actt00360
Class: Metabolism > Amino acid metabolism
